A KEGG organism pathway
Organism: Geotrypetes seraphini (Gaboon caecilian) (Eukaryotes > Animals > Amphibians > Gymnophiona)
Derived from the reference map by orthology, which does not show that the pathway is active here.

## Genes
- 117364549: dynactin subunit 1-like isoform X1 [K04648]
- 117364589: dynactin subunit 1-like isoform X1 [K04648]
- MYL1 (117361488): myosin light chain 1 [K05738]
- TNNC1 (117351336): troponin C, slow skeletal and cardiac muscles [K05865]
- TUBA3E (117349615): tubulin alpha-3E chain isoform X1 [K07374]
- TUBB (117346094): tubulin beta [K07375]
- TUBB4A (117350130): tubulin beta [K07375]
- TUBB6 (117355481): tubulin beta [K07375]
- 117355794: tubulin beta [K07375]
- TUBB3 (117359449): tubulin beta [K07375]
- TUBB4B (117367535): tubulin beta [K07375]
- 117368692: tubulin beta [K07375]
- TUBB1 (117369012): tubulin beta [K07375]
- MYO3B (117360412): myosin-IIIb [K08834; EC 2.7.11.1]
- TPM3 (117349568): tropomyosin 3 [K09290]
- MYL2 (117365538): myosin regulatory light chain 2 [K10351]
- MYH11 (117345845): myosin heavy chain 9/10/11/14 [K10352]
- MYH9 (117355954): myosin heavy chain 9/10/11/14 [K10352]
- 117367510: myosin heavy chain 9/10/11/14 [K10352]
- MYH10 (117367724): myosin heavy chain 9/10/11/14 [K10352]
- MYO1D (117347444): LOW QUALITY PROTEIN: unconventional myosin-Id [K10356]
- MYO1E (117348506): LOW QUALITY PROTEIN: unconventional myosin-Ie [K10356]
- MYO1C (117348851): unconventional myosin-Ic isoform X1 [K10356]
- 117350010: unconventional myosin-Ie-like isoform X1 [K10356]
- MYO1G (117354420): unconventional myosin-Ig [K10356]
- MYO1A (117357824): unconventional myosin-Ia isoform X1 [K10356]
- MYO1B (117360811): unconventional myosin-Ib isoform X1 [K10356]
- MYO1H (117365312): unconventional myosin-Ih isoform X1 [K10356]
- MYO1F (117365374): LOW QUALITY PROTEIN: unconventional myosin-If [K10356]
- MYO5C (117348049): unconventional myosin-Vc isoform X1 [K10357]
- MYO5A (117348316): LOW QUALITY PROTEIN: unconventional myosin-Va [K10357]
- MYO5B (117355691): unconventional myosin-Vb isoform X1 [K10357]
- MYO6 (117356788): unconventional myosin-VI isoform X1 [K10358]
- MYO7A (117362223): unconventional myosin-VIIa isoform X1 [K10359]
- MYO9A (117348089): unconventional myosin-IXa isoform X1 [K10360]
- MYO9B (117366088): unconventional myosin-IXb isoform X1 [K10360]
- MYO15A (117345798): myosin XV [K10361]
- MYO15B (117367910): myosin XV [K10361]
- MYO18A (117348741): unconventional myosin-XVIIIa isoform X1 [K10362]
- MYO18B (117365413): unconventional myosin-XVIIIb isoform X1 [K10362]
- CAPZA1 (117347113): F-actin-capping protein subunit alpha-1 [K10364]
- 117348212: F-actin-capping protein subunit alpha-1-like [K10364]
- CAPZA2 (117366743): F-actin-capping protein subunit alpha-2 [K10364]
- CAPZB (117348808): F-actin-capping protein subunit beta isoform X1 [K10365]
- 117353731: F-actin-capping protein subunit beta [K10365]
- TNNI1 (117347362): troponin I, slow skeletal muscle [K10371]
- TNNT1 (117368083): troponin T, slow skeletal muscle [K10372]
- TPM1 (117348266): tropomyosin 1 [K10373]
- 117357113: tropomyosin 2 [K10374]
- 117365110: tropomyosin 4 [K10375]
- TUBG1 (117347120): tubulin gamma [K10389]
- TUBD1 (117348806): tubulin delta [K10390]
- TUBE1 (117358154): tubulin epsilon [K10391]
- KIF1B (117349368): kinesin family member 1 [K10392]
- KIF1C (117350083): kinesin family member 1 [K10392]
- KIF1A (117366800): kinesin family member 1 [K10392]
- KIF2C (117346880): kinesin family member 2/24 [K10393]
- KIF2A (117353930): kinesin family member 2/24 [K10393]
- KIF24 (117356359): kinesin family member 2/24 [K10393]
- KIF3A (117351750): kinesin family member 3A [K10394]
- KIF4A (117360637): kinesin family member 4 [K10395]
- KIF5B (117354275): kinesin-1 heavy chain [K10396; EC 5.6.1.3]
- KIF5A (117357835): kinesin heavy chain [K10396; EC 5.6.1.3]
- KIF5C (117361240): kinesin heavy chain [K10396; EC 5.6.1.3]
- KIF9 (117354401): kinesin family member 6/9 [K10397]
- KIF6 (117357690): kinesin family member 6/9 [K10397]
- KIF11 (117358686): kinesin family member 11 [K10398]
- KIF15 (117353911): kinesin family member 15 [K10400]
- KIF18A (117352174): kinesin family member 18A [K10401]
- KIF20A (117351573): kinesin-like protein KIF20A isoform X1 [K10402]
- 117355711: kinesin-like protein KIF20A isoform X1 [K10402]
- KIF20B (117359995): kinesin-like protein KIF20B isoform X1 [K10402]
- KIF22 (117361130): kinesin family member 22 [K10403]
- KIF26B (117357483): kinesin family member 26 [K10404]
- KIF26A (117363766): kinesin family member 26 [K10404]
- KIFC1 (117350305): kinesin-like protein KIFC1 isoform X1 [K10405; EC 5.6.1.4]
- KIFC2 (117355053): kinesin family member C2/C3 [K10406]
- KIFC3 (117359442): kinesin family member C2/C3 [K10406]
- KLC4 (117357138): kinesin light chain [K10407]
- KLC1 (117363369): kinesin light chain [K10407]
- KLC3 (117365340): kinesin light chain [K10407]
- KLC2 (117365612): kinesin light chain [K10407]
- 117347325: dynein axonemal heavy chain [K10408]
- DNAH2 (117349967): dynein axonemal heavy chain [K10408]
- DNAH12 (117351038): dynein axonemal heavy chain [K10408]
- DNAH1 (117351412): dynein axonemal heavy chain [K10408]
- DNAH5 (117353658): dynein axonemal heavy chain [K10408]
- 117353985: dynein axonemal heavy chain [K10408]
- DNAH11 (117354074): dynein axonemal heavy chain [K10408]
- DNAH8 (117357121): dynein axonemal heavy chain [K10408]
- DNAH7 (117360622): dynein axonemal heavy chain [K10408]
- DNAH10 (117364681): dynein axonemal heavy chain [K10408]
- DNAH17 (117367546): dynein axonemal heavy chain [K10408]
- DNAH9 (117367558): dynein axonemal heavy chain [K10408]
- DNAH3 (117369408): dynein axonemal heavy chain [K10408]
- DNAI1 (117356406): dynein axonemal intermediate chain 1 [K10409]
- DNALI1 (117365062): dynein axonemal light intermediate chain 1 [K10410]
- DNAL1 (117363535): dynein axonemal light chain 1 [K10411]
- DNAL4 (117353632): dynein axonemal light chain 4 [K10412]
- DYNC1H1 (117364310): dynein cytoplasmic 1 heavy chain [K10413]
- DYNC2H1 (117362117): dynein cytoplasmic 2 heavy chain [K10414]
- DYNC1I1 (117354135): dynein cytoplasmic 1 intermediate chain [K10415]
- DYNC1I2 (117360958): dynein cytoplasmic 1 intermediate chain [K10415]
- DYNC1LI1 (117353776): cytoplasmic dynein 1 light intermediate chain 1 isoform X1 [K10416]
- DYNC1LI2 (117359186): cytoplasmic dynein 1 light intermediate chain 2 [K10416]
- DYNC2LI1 (117356916): dynein cytoplasmic 2 light intermediate chain [K10417]
- DYNLL2 (117348738): dynein light chain LC8-type [K10418]
- DYNLL1 (117366166): dynein light chain LC8-type [K10418]
- DYNLRB1 (117345645): dynein light chain roadblock-type 1 [K10419]
- DYNLRB2 (117358740): dynein light chain roadblock-type 2 [K10419]
- 117356391: dynein light chain Tctex-type 1-like isoform X1 [K10420]
- 117358168: dynein light chain Tctex-type 1 [K10420]
- DCTN2 (117357140): dynactin 2 [K10424]
- DCTN3 (117356429): dynactin 3 [K10425]
- DCTN4 (117351698): dynactin 4 [K10426]
- DCTN5 (117345462): dynactin 5 [K10427]
- DCTN6 (117346177): dynactin 6 [K10428]
- DNAI2 (117368377): dynein axonemal intermediate chain 2 [K11143]
- CENPE (117365882): centromeric protein E [K11498]
- TNNC2 (117368805): troponin C, skeletal muscle [K12042]
- TNNI2 (117352393): troponin I, fast skeletal muscle [K12043]
- TNNI3 (117368312): troponin I, cardiac muscle [K12044]
- TNNT2 (117347214): troponin T, cardiac muscle [K12045]
- TNNT3 (117352312): troponin T, fast skeletal muscle [K12046]
- ACTA2 (117360057): actin, aortic smooth muscle [K12313]
- ACTG2 (117362280): actin, gamma-enteric smooth muscle [K12315]
- MYO10 (117356015): myosin X [K12559]
- 117360428: myosin X [K12559]
- MYL3 (117354394): myosin light chain 3 [K12749]
- MYL4 (117347615): myosin light chain 4 [K12750]
- MYL6 (117356977): myosin light chain 6 [K12751]
- MYL7 (117362684): myosin regulatory light chain 7 [K12754]
- MYL9 (117369246): myosin regulatory light chain 9 [K12755]
- MYL10 (117348759): myosin regulatory light chain 10 [K12756]
- 117355436: myosin regulatory light chain 12 [K12757]
- MYL11 (117361518): fast skeletal myosin light chain 2 [K12758]
- HOOK3 (117346772): protein Hook homolog 3 isoform X1 [K16536]
- ACTR1A (117358647): centractin [K16575]
- 117362031: centractin [K16575]
- ACTR10 (117364209): actin-related protein 10 [K16576]
- BICDL2 (117361591): BICD family-like cargo adapter [K16756]
- BICDL1 (117365512): BICD family-like cargo adapter [K16756]
- KIF23 (117348370): kinesin-like protein KIF23 isoform X1 [K17387]
- MYO16 (117362857): myosin XVI [K17481]
- 117349957: myosin-7 [K17751]
- KIF13A (117355679): kinesin family member 13 [K17914]
- KIF13B (117356355): kinesin family member 13 [K17914]
- KIF14 (117346692): kinesin family member 14 [K17915]
- KIF16B (117356851): kinesin family member 16B [K17916]
- KIF7 (117359650): kinesin family member 7 [K18806]
- KIF3B (117369351): kinesin family member 3B [K20196]
- KIF3C (117356649): kinesin family member 3C [K20197]
- KIF17 (117348748): kinesin family member 17 [K20198]
- MYO7B (117366343): unconventional myosin-VIIb isoform X1 [K21868]
- KIF21B (117347827): kinesin-like protein KIF21B isoform X1 [K24185]
- KIF21A (117367081): kinesin-like protein KIF21A isoform X1 [K24185]
- KIF27 (117351793): kinesin family member 27 [K24186]
- 117367865: myosin-1B [K24220]
- DNAI3 (117346854): dynein axonemal intermediate chain 3 [K24722]
- DNAI4 (117346409): dynein axonemal intermediate chain 4 [K24723]
- KIFAP3 (117368161): kinesin-associated protein 3 [K25388]
- DYNLT4 (117346567): dynein light chain Tctex-type 4 [K25420]
- DYNLT5 (117346912): dynein light chain Tctex-type 5 [K25421]
- MYO19 (117349131): myosin XIX [K25838]
- KIF18B (117367761): kinesin family member 18B [K26156]
- KIF19 (117368024): kinesin family member 19 [K26157]
- 117369378: kinesin family member 19 [K26157]

The pathway described above: Motor proteins - Geotrypetes seraphini (Gaboon caecilian)
KEGG pathway gsh04814
Class: Cellular Processes > Cell motility
